Pathway: Histidine metabolism - Providencia sp. TYF-12
KEGG pathway prov00340
Organism: Providencia sp. TYF-12 (Prokaryotes > Bacteria > Enterobacteria > Providencia)
The steps and any description are KEGG's general ones. This genome's genes are matched to them by orthology.
Only part of this genome's gene assignments is listed here.
Class: Metabolism > Amino acid metabolism

## Histidine biosynthesis, PRPP => histidine (module M00026, complete in this genome)
1. 5-Phospho-alpha-D-ribose 1-diphosphate <=> 1-(5-Phospho-D-ribosyl)-ATP. 1-(5-Phospho-D-ribosyl)-ATP + Diphosphate <=> ATP + 5-Phospho-alpha-D-ribose 1-diphosphate (R01071, EC 2.4.2.17). Catalysed by ATP phosphoribosyltransferase: hisG (ABE954_15610).
2. 1-(5-Phospho-D-ribosyl)-ATP => Phosphoribosyl-AMP. Reaction R04035.
3. Phosphoribosyl-AMP => 5-(5-Phospho-D-ribosylaminoformimino)-1-(5-phosphoribosyl)-imidazole-4-carboxamide. Reaction R04037.
4. 5-(5-Phospho-D-ribosylaminoformimino)-1-(5-phosphoribosyl)-imidazole-4-carboxamide => N-(5'-Phospho-D-1'-ribulosylformimino)-5-amino-1-(5''-phospho-D-ribosyl)-4-imidazolecarboxamide. Reaction R04640.
5. N-(5'-Phospho-D-1'-ribulosylformimino)-5-amino-1-(5''-phospho-D-ribosyl)-4-imidazolecarboxamide => D-erythro-1-(Imidazol-4-yl)glycerol 3-phosphate. N-(5'-Phospho-D-1'-ribulosylformimino)-5-amino-1-(5''-phospho-D-ribosyl)-4-imidazolecarboxamide + L-Glutamine <=> D-erythro-1-(Imidazol-4-yl)glycerol 3-phosphate + 1-(5'-Phosphoribosyl)-5-amino-4-imidazolecarboxamide + L-Glutamate (R04558, EC 4.3.2.10). Catalysed by imidazole glycerol-phosphate synthase subunit HisH: hisH (ABE954_15630).
6. D-erythro-1-(Imidazol-4-yl)glycerol 3-phosphate => 3-(Imidazol-4-yl)-2-oxopropyl phosphate. D-erythro-1-(Imidazol-4-yl)glycerol 3-phosphate <=> 3-(Imidazol-4-yl)-2-oxopropyl phosphate + H2O (R03457, EC 4.2.1.19). Catalysed by imidazoleglycerol-phosphate dehydratase / histidinol-phosphatase: hisB (ABE954_15625).
7. 3-(Imidazol-4-yl)-2-oxopropyl phosphate <=> L-Histidinol phosphate. Reaction R03243.
8. L-Histidinol phosphate => L-Histidinol. L-Histidinol phosphate + H2O <=> L-Histidinol + Orthophosphate (R03013, EC 3.1.3.15). Catalysed by imidazoleglycerol-phosphate dehydratase / histidinol-phosphatase: hisB.
9. L-Histidinol => L-Histidinal. L-Histidinol + NAD+ <=> L-Histidinal + NADH + H+ (R03012, EC 1.1.1.23). Catalysed by histidinol dehydrogenase: hisD (ABE954_15615).
10. L-Histidinal => L-Histidine. L-Histidinal + H2O + NAD+ <=> L-Histidine + NADH + H+ (R01163, EC 1.1.1.23). Catalysed by histidinol dehydrogenase: hisD.

## Histidine degradation, histidine => N-formiminoglutamate => glutamate (module M00045, partly present)
1. L-Histidine => Urocanate. Reaction R01168.
2. Urocanate => 4-Imidazolone-5-propanoate. 4-Imidazolone-5-propanoate <=> Urocanate + H2O (R02914, EC 4.2.1.49). Catalysed by urocanate hydratase: hutU (ABE954_08560), hutU (ABE954_18745).
3. 4-Imidazolone-5-propanoate => N-Formimino-L-glutamate. 4-Imidazolone-5-propanoate + H2O <=> N-Formimino-L-glutamate (R02288, EC 3.5.2.7). Catalysed by imidazolonepropionase: hutI (ABE954_08550).
4. N-Formimino-L-glutamate => N-Formyl-L-glutamate. Reaction R02286.
5. N-Formyl-L-glutamate => L-Glutamate. Reaction R00525.
  Alternative to steps 4-5: N-Formimino-L-glutamate => L-Glutamate. N-Formimino-L-glutamate + H2O <=> L-Glutamate + Formamide (R02285, EC 3.5.3.8). Catalysed by formiminoglutamase: hutG (ABE954_07870).

## Further reactions
  L-Glutamate + L-Cysteine => gamma-L-Glutamyl-L-cysteine. ATP + L-Glutamate + L-Cysteine <=> ADP + Orthophosphate + gamma-L-Glutamyl-L-cysteine (R00894, EC 6.3.2.2). Catalysed by glutamate---cysteine ligase: gshA (ABE954_04820).

## Modules complete in this genome
  Histidine biosynthesis, PRPP => histidine (M00026)
